Cadherin signaling - Xenopus laevis (African clawed frog) (part 2 of 2)
KEGG pathway xla04519
Organism: Xenopus laevis (African clawed frog) (Eukaryotes > Animals > Amphibians > Anura)
Projected from a reference pathway through KEGG orthologs, so not all of it need apply to this organism.

## Genes
  LOC100496398.L (108698283): gamma-aminobutyric acid receptor subunit beta-4 [K05192]
  108700058: uncharacterized protein LOC108700058 isoform X2 [K05192]
  atn1.L (108696045): atrophin-1 (dentatorubral-pallidoluysian atrophy protein) [K05626]
  atn1.S (108697336): atrophin-1 (dentatorubral-pallidoluysian atrophy protein) [K05626]
  rere.S (100036839): arginine-glutamic acid dipeptide repeats S homeolog [K05628]
  rere.L (108696531): arginine-glutamic acid dipeptide repeats protein-like [K05628]
  cdh1.S (100337618): cadherin-1 precursor [K05689]
  cdh1.L (108714071): cadherin-1-like [K05689]
  cdh3.S (394290): EP-cadherin precursor [K05689]
  cdh3.L (594865): blastomere cadherin [K05689]
  ctnnd1.L (398490): catenin (cadherin-associated protein), delta 1 [K05690]
  ctnna2.S (108706501): catenin alpha-2 isoform X1 [K05691]
  ctnna1.L (108710831): catenin alpha-1 [K05691]
  ctnna1.S (399303): catenin alpha 1 S homeolog [K05691]
  ctnna2.L (444710): catenin alpha-2 [K05691]
  actg1.S (100337595): actin, cytoplasmic type 5 [K05692]
  actb.S (108703086): actin, cytoplasmic 1 [K05692]
  actb.L (398459): actin, cytoplasmic 1 [K05692]
  actg1.L (734918): actin, cytoplasmic type 8 [K05692]
  actn1.L (399422): actinin alpha 1 L homeolog [K05699]
  actn1.S (431885): uncharacterized protein LOC431885 [K05699]
  actn4.S (446865): actinin alpha 4 S homeolog [K05699]
  actn4.L (734930): uncharacterized protein LOC734930 [K05699]
  vcl.S (373770): vinculin isoform X2 [K05700]
  108712948: tight junction protein ZO-1 isoform X4 [K05701]
  tjp1.S (496307): tight junction protein ZO-1 isoform X1 [K05701]
  afdn.L (496308): afadin [K05702]
  afdn.S (496335): afadin isoform X1 [K05702]
  ptk2.L (399286): focal adhesion kinase 1 [K05725; EC 2.7.10.2]
  ptk2.S (432072): uncharacterized protein LOC432072 [K05725; EC 2.7.10.2]
  vav2.L (108698197): guanine nucleotide exchange factor VAV2 isoform X1 [K05730]
  vav1.S (108705008): guanine nucleotide exchange factor VAV [K05730]
  vav3.L (108714432): guanine nucleotide exchange factor VAV3 isoform X2 [K05730]
  vav3.S (108715695): guanine nucleotide exchange factor VAV3 isoform X2 [K05730]
  vav2.S (379646): vav guanine nucleotide exchange factor 2 S homeolog [K05730]
  vav1.L (446826): vav guanine nucleotide exchange factor 1 L homeolog [K05730]
  arhgap35.S (108700189): rho GTPase-activating protein 35-like isoform X1 [K05732]
  arhgap35.L (414634): rho GTPase-activating protein 35 [K05732]
  enah.L (444086): enabled [K05746]
  enah.S (446221): enabled [K05746]
  cyfip1.S (108709728): cytoplasmic FMR1-interacting protein 1 isoform X1 [K05749]
  cyfip2.S (443897): cytoplasmic FMR1-interacting protein 2 [K05749]
  cyfip1.L (446228): cytoplasmic FMR1-interacting protein 1 isoform X1 [K05749]
  nckap1.S (108703022): NCK-associated protein 1 [K05750]
  nckap1l.L (108708630): NCK-associated protein 1 [K05750]
  nckap1.L (494653): NCK-associated protein 1 [K05750]
  abi2.L (108701434): abl interactor 2 [K05751]
  abi2.S (394360): abl interactor 2 [K05751]
  brk1.S (100037105): chromosome 3 open reading frame 10 [K05752]
  brk1.L (399042): chromosome 3 open reading frame 10 [K05752]
  wasf1.L (108716834): wiskott-Aldrich syndrome protein family member 1 isoform X1 [K05753]
  wasf1.S (444717): WASP family member 1 S homeolog [K05753]
  arpc5l.S (444594): actin related protein 2/3 complex subunit 5-like S homeolog [K05754]
  arpc5l.L (446537): actin-related protein 2/3 complex subunit 5-B [K05754]
  arpc5.L (447274): actin-related protein 2/3 complex subunit 5-A [K05754]
  arpc5.S (447745): MGC83272 protein [K05754]
  arpc4.L (108714705): actin-related protein 2/3 complex subunit 4 [K05755]
  arpc4.S (494639): actin-related protein 2/3 complex subunit 4 [K05755]
  arpc3.S (100036831): actin-related protein 2/3 complex subunit 3-A [K05756]
  arpc3.L (379746): actin-related protein 2/3 complex subunit 3-B [K05756]
  108701201: actin-related protein 2/3 complex subunit 1A-B-like [K05757]
  arpc1a.L (108701505): actin-related protein 2/3 complex subunit 1A-B [K05757]
  arpc1a.S (379845): actin-related protein 2/3 complex subunit 1A-A [K05757]
  arpc1b.L (380108): actin-related protein 2/3 complex subunit 1B-A [K05757]
  arpc1b.S (444264): actin-related protein 2/3 complex subunit 1B-B [K05757]
  arpc2.S (432109): actin-related protein 2/3 complex subunit 2-B [K05758]
  arpc2.L (779406): actin-related protein 2/3 complex subunit 2-A [K05758]
  ptk2b.L (108717254): protein-tyrosine kinase 2-beta isoform X1 [K05871; EC 2.7.10.2]
  ptk2b.S (108718305): protein-tyrosine kinase 2-beta isoform X1 [K05871; EC 2.7.10.2]
  108700324: MAGUK p55 subfamily member 5 [K06091]
  pals1.L (443569): protein associated with LIN7 1, MAGUK family member L homeolog [K06091]
  mpdz.L (108714010): multiple PDZ domain protein isoform X1 [K06095]
  amotl1.L (100158429): angiomotin like 1 L homeolog [K06104]
  amotl1.S (108710012): angiomotin-like protein 1 isoform X1 [K06104]
  amotl2.L (108717145): angiomotin-like protein 2 [K06104]
  amotl2.S (108718202): angiomotin-like protein 2 [K06104]
  psenen.S (494701): presenilin enhancer 2 [K06170]
  psenen.L (495936): presenilin enhancer 2 [K06170]
  ncstn.L (108699428): nicastrin [K06171]
  ncstn.S (108700373): nicastrin [K06171]
  aph1a.L (108699398): gamma-secretase subunit APH-1 [K06172]
  aph1a.S (595044): gamma-secretase subunit APH-1 [K06172]
  ppp1ca.S (108704179): serine/threonine-protein phosphatase alpha-2 isoform [K06269; EC 3.1.3.16]
  ppp1cb.S (108717671): serine/threonine-protein phosphatase PP1-beta catalytic subunit [K06269; EC 3.1.3.16]
  ppp1ca.L (379914): protein phosphatase 1, catalytic subunit, alpha isozyme L homeolog [K06269; EC 3.1.3.16]
  ppp1cc.S (380598): serine/threonine-protein phosphatase PP1-gamma catalytic subunit B [K06269; EC 3.1.3.16]
  ppp1cc.L (397767): serine/threonine-protein phosphatase PP1-gamma catalytic subunit A [K06269; EC 3.1.3.16]
  ppp1cb.L (443852): serine/threonine-protein phosphatase PP1-beta catalytic subunit [K06269; EC 3.1.3.16]
  108700560: vasodilator-stimulated phosphoprotein isoform X1 [K06274]
  vasp.L (443914): vasodilator stimulated phosphoprotein L homeolog [K06274]
  cdh5.L (108714050): cadherin-5 isoform X1 [K06533]
  cdh5.S (108715394): cadherin-5 [K06533]
  ywhae.L (108708028): tyrosine 3-monooxygenase/tryptophan 5-monooxygenase activation protein, epsilon L homeolog [K06630]
  ywhae.S (380397): tyrosine 3-monooxygenase/tryptophan 5-monooxygenase activation protein, epsilon polypeptide [K06630]
  mob1b.S (108706755): MOB kinase activator 1 [K06685]
  mob1a.S (108712777): MOB kinase activator 1 [K06685]
  mob1a.L (398675): MOB kinase activator 1 [K06685]
  mob1b.L (443567): MOB kinase activator 1 [K06685]
  108706832: disintegrin and metalloproteinase domain-containing protein 10 isoform X1 [K06704; EC 3.4.24.81]
  adam10.L (108711361): disintegrin and metalloproteinase domain-containing protein 10-like [K06704; EC 3.4.24.81]
  adam10.S (399187): disintegrin and metalloproteinase domain-containing protein 10 precursor [K06704; EC 3.4.24.81]
  cdh2.L (378518): cadherin-2A precursor [K06736]
  cdh2.S (495284): cadherin-2B-like [K06736]
  cdh4.L (108700932): cadherin-4-like [K06797]
  cdh4.S (108702627): cadherin-4 isoform X1 [K06797]
  cdh6.S (108720102): cadherin-6 [K06798]
  cdh6.L (373627): cadherin 6 L homeolog precursor [K06798]
  cdh7.S (108695235): cadherin-7 [K06799]
  cdh7.L (108719176): cadherin-7 [K06799]
  cdh8.L (108714045): cadherin-8 [K06800]
  cdh8.S (108715390): cadherin-8 [K06800]
  cdh9.L (108718521): cadherin-9 [K06801]
  cdh9.S (108720105): cadherin-9 isoform X1 [K06801]
  cdh10.L (108718520): cadherin-10 [K06802]
  cdh10.S (108720108): cadherin-10 [K06802]
  cdh11.S (100337621): cadherin-11 preproprotein [K06803]
  cdh11.L (108714048): cadherin-11 [K06803]
  cdh12.S (108704969): cadherin-12 [K06804]
  cdh12.L (108718519): cadherin-12 [K06804]
  cdh18.L (108705572): cadherin-18-like [K06805]
  cdh18.S (108720047): cadherin-18 [K06805]
  cdh19.S (108695234): cadherin-19 [K06806]
  cdh20.L (100192361): cadherin-20 precursor [K06807]
  cdh20.S (108720094): cadherin-20-like [K06807]
  cdh13.S (108715438): cadherin-13 [K06808]
  cdh13.L (495024): cadherin 13 L homeolog precursor [K06808]
  cdh15.L (108704818): cadherin-15 isoform X3 [K06809]
  cdh15.S (108715407): cadherin-15 [K06809]
  cdh16.L (100310823): cadherin-16 [K06810]
  cdh17.L (108719336): cadherin-17 [K06811]
  cdh22.L (108701035): cadherin-22 [K06812]
  cdh22.S (108702729): cadherin-22-like [K06812]
  cdh23.L (108696271): cadherin-23 isoform X1 [K06813]
  cdh23.S (108697217): cadherin-23 isoform X1 [K06813]
  cdh24.S (108704943): cadherin-24 [K06814]
  cdh24.L (108714876): cadherin-24 [K06814]
  ikbkb.L (432200): inhibitor of kappa light polypeptide gene enhancer in B-cells, kinase beta L homeolog [K07209; EC 2.7.11.10]
  ikbkg.L (735069): inhibitor of nuclear factor kappa B kinase subunit gamma L homeolog [K07210]
  gja1.S (108717910): gap junction alpha-1 protein-like [K07372]
  gja1.L (373664): gap junction alpha-1 protein [K07372]
  dsg2.S (108695275): desmoglein-2 [K07597]
  dsg2.L (108719230): desmoglein-2 [K07597]
  dsg1.S (108695274): desmoglein-3 [K07599]
  dsg1.L (108718573): desmoglein-3 [K07599]
  dsc3.L (108719229): desmocollin-2 [K07601]
  dsc3.S (734252): desmocollin 3 S homeolog precursor [K07601, K07602]
  krt20.L (100036883): uncharacterized protein LOC100036883 [K07604]
  krt50.S (100381074): keratin-3, type I cytoskeletal 51 kDa-like [K07604]
  krt12.2.L (100653510): keratin 12, gene 2 L homeolog [K07604]
  krt34.L (108700756): keratin, type I cytoskeletal 19 [K07604]
  krt23.L (108700757): keratin, type I cytoskeletal 19 [K07604]
  krt12.5.L (108700758): keratin, type I cytoskeletal 47 kDa [K07604]
  krt54.L (108700759): keratin, type I cytoskeletal 47 kDa [K07604]
  krt24.L (108700760): keratin, type I cytoskeletal 12 [K07604]
  krt9.L (108701752): keratin, type I cytoskeletal 15 [K07604]
  krt12.L (108701753): keratin, type I cytoskeletal 19 [K07604]
  krt56.L (108701754): keratin-3, type I cytoskeletal 51 kDa [K07604]
  krt53.L (108701755): keratin-3, type I cytoskeletal 51 kDa [K07604]
  krt50.L (108701757): keratin-3, type I cytoskeletal 51 kDa [K07604]
  krt9.S (108702170): keratin, type I cytoskeletal 13 [K07604]
  krt34.S (108702171): keratin, type I cytoskeletal 14 [K07604]
  krt58.S (108702172): keratin, type I cytoskeletal 14 [K07604]
  krt23.S (108702471): keratin, type I cytoskeletal 19 [K07604]
  krt20.S (108702472): keratin, type I cytoskeletal 19 [K07604]
  krt53.S (108702473): keratin-3, type I cytoskeletal 51 kDa [K07604]
  krt18.3.S (108702911): keratin, type I cytoskeletal 18 [K07604]
  108705796: keratin, type I cytoskeletal 15 isoform X1 [K07604]
  krt55.L (373565): keratin 55 L homeolog [K07604]
  krt12.6.S (373761): keratin 12, gene 6 S homeolog [K07604]
  krt12.4.S (379143): uncharacterized protein LOC379143 [K07604]
  krt12.4.L (379535): keratin, type I cytoskeletal 47 kDa [K07604]
  krt70.L (380402): keratin 70 L homeolog [K07604]
  krt18.L (380504): keratin, type I cytoskeletal 18-B [K07604]
  krt70.S (397756): keratin, type I cytoskeletal 47 kDa [K07604]
  krt57.L (397864): keratin-3, type I cytoskeletal 51 kDa [K07604]
  krt51.L (397977): keratin 51 L homeolog [K07604]
  krt12.5.S (398464): keratin, type I cytoskeletal 47 kDa [K07604]
  krt18.S (398482): keratin, type I cytoskeletal 18-A [K07604]
  krt19.L (432054): keratin 19 L homeolog [K07604]
  krt17.S (444622): keratin 17 S homeolog [K07604]
  krt15.S (444694): keratin 15, gene 1 S homeolog [K07604]
  krt12.2.S (446743): keratin 12, gene 2 S homeolog [K07604]
  krt12.6.L (446967): keratin, type I cytoskeletal 47 kDa-like [K07604]
  krt17.L (495266): keratin 17 L homeolog [K07604]
  krt18.3.L (734797): keratin 18 [K07604]
  krt15.2.L (779065): keratin 15, type I gene 2 L homeolog [K07604]
  krt19.S (779233): keratin 19 S homeolog [K07604]
  krt62.S (100036944): keratin 62 [K07605]
  krt78.7.L (100189561): keratin 78, gene 7 L homeolog [K07605]
  krt8.2.L (108701266): intermediate filament protein ON3 [K07605]
  krt8.2.S (108702910): intermediate filament protein ON3 isoform X1 [K07605]
  krt78.5.L (108707557): keratin, type II cytoskeletal I [K07605]
  krt78.4.L (108707558): keratin, type II cytoskeletal cochleal [K07605]
  krt78.3.L (108707559): keratin, type II cytoskeletal cochleal [K07605]
  krt59.L (108707560): keratin, type II cytoskeletal cochleal [K07605]
  krt78.9.L (108707747): keratin, type II cytoskeletal I [K07605]
  krt8.L (108708656): keratin, type II cytoskeletal 8-like [K07605]
  krt78.L (108708658): keratin, type II cytoskeletal-like [K07605]
  krt78.2.L (108708659): keratin, type II cytoskeletal 1 [K07605]
  krt80.L (108708660): keratin, type II cytoskeletal 80 [K07605]
  krt78.4.S (108709004): keratin, type II cytoskeletal cochleal [K07605]
  krt78.3.S (108709005): keratin, type II cytoskeletal cochleal [K07605]
  krt78.2.S (108709006): keratin, type II cytoskeletal [K07605]
  krt59.S (108709008): keratin, type II cytoskeletal cochleal [K07605]
  krt80.S (108709009): keratin, type II cytoskeletal 80 [K07605]
  krt78.9.S (108709133): keratin, type II cytoskeletal I [K07605]
  krt78.6.S (108709134): keratin, type II cytoskeletal I [K07605]
  krt78.7.S (108709908): keratin, type II cytoskeletal I [K07605]
  krt61.S (108709909): keratin, type II cytoskeletal 5-like [K07605]
  krt7.S (108709910): keratin, type II cytoskeletal-like [K07605]
  krt62.L (373584): keratin 62 L homeolog [K07605]
  krt8.S (380217): keratin, type II cytoskeletal 8 [K07605]
  krt7.L (397878): keratin, type II cytoskeletal [K07605]
  krt78.8.L (397906): keratin, type II cytoskeletal I [K07605]
  krt78.6.L (397907): keratin, type II cytoskeletal I [K07605]
  krt61.L (495267): keratin 61 L homeolog [K07605]
  vim.2.L (108697828): vimentin [K07606]
  108706522: vimentin [K07606]
  vim.S (386600): vimentin-4 [K07606]
  vim.L (386601): vimentin-1/2 [K07606]
  des.2.L (100126634): desmin [K07610]
  des.S (379869): desmin [K07610]
  des.L (446868): desmin, gene 1 L homeolog [K07610]
  des.2.S (733312): desmin [K07610]
  kras.L (100505423): uncharacterized protein LOC100505423 [K07827]
  krasl.S (108697792): GTPase HRas [K07827]
  kras.S (108712520): GTPase KRas isoform X1 [K07827]
  krasl.L (397771): kirsten rat sarcoma viral oncogene homolog L homeolog [K07827]
  nras.L (399446): GTPase NRas [K07828]
  rras.L (108696729): ras-related protein R-Ras2 isoform X1 [K07830]
  rras.S (108697778): ras-related protein R-Ras2 [K07830]
  rras2.S (444191): RAS related 2 S homeolog [K07830]
  rras2.L (779088): ras-related protein R-Ras2 [K07830]
  mras.S (108702900): ras-related protein M-Ras [K07831]
  mras.L (443932): muscle RAS oncogene homolog L homeolog [K07831]
  rac2.S (108715797): ras-related C3 botulinum toxin substrate 2 isoform X1 [K07860]
  rac2.L (444184): Rac family small GTPase 2 L homeolog [K07860]
  rac3.L (108700975): ras-related C3 botulinum toxin substrate 3 isoform X3 [K07861]
  lats2.L (108708723): serine/threonine-protein kinase LATS2 [K08791; EC 2.7.11.1]
  lats2.S (108709970): serine/threonine-protein kinase LATS2 [K08791; EC 2.7.11.1]
  lats1.S (447699): large tumor suppressor kinase 1 S homeolog [K08791; EC 2.7.11.1]
  csnk1a1.L (379624): casein kinase I isoform alpha [K08957; EC 2.7.11.1]
  csnk1a1.S (380238): casein kinase 1 alpha 1 S homeolog [K08957; EC 2.7.11.1]
  tead1.S (100126656): TEA domain family member 1 (SV40 transcriptional enhancer factor) S homeolog [K09448]
  tead2.L (108696747): transcriptional enhancer factor TEF-1 isoform X1 [K09448]
  tead1.L (108713739): transcriptional enhancer factor TEF-1 isoform X1 [K09448]
  tead2.S (447700): TEA domain transcription factor 4 S homeolog [K09448]
  jup.L (398496): junction plakoglobin-like [K10056]
  jup.S (399278): junction plakoglobin [K10056]
  myo1e.L (100158409): unconventional myosin-Ie [K10356]
  myo1d.S (108702550): unconventional myosin-Id-like isoform X1 [K10356]
  myo1h.S (108705061): unconventional myosin-Ih-like [K10356]
  myo1f.S (108706866): unconventional myosin-If [K10356]
  myo1a.S (108709850): unconventional myosin-Ia [K10356]
  myo1e.S (108712943): unconventional myosin-Ie isoform X1 [K10356]
  myo1h.L (108715622): unconventional myosin-Ih [K10356]
  LOC101733172.S (108719791): unconventional myosin-Ig [K10356]
  myo1e.2.L (380131): myosin IE, gene 2 L homeolog [K10356]
  myo1c.L (398527): myosin IC L homeolog [K10356]
  myo1d.L (398749): unconventional myosin-Id [K10356]
  myo1c.S (398934): unconventional myosin-Ic-A [K10356]
  myo1a.L (431950): myosin IA L homeolog [K10356]
  myo1f.L (444470): myosin IF L homeolog [K10356]
  myo7a.L (108708815): unconventional myosin-VIIa isoform X2 [K10359]
  fmn1.L (108699224): formin-1 isoform X1 [K10367]
  dsp.L (398354): desmoplakin isoform X1 [K10381]
  pkp1.L (108708149): plakophilin-1 [K10387]
  pkp1.S (108709438): plakophilin-1 isoform X1 [K10387]
  pkp2.S (108712244): plakophilin-2 [K12642]
  pkp2.L (443776): plakophilin 2 L homeolog [K12642]
  erbin.S (108707283): erbin-like isoform X2 [K12796]
  ppp1r1b.S (733416): protein phosphatase 1 regulatory subunit 1B [K15494]
  ywhaq.L (108717177): 14-3-3 protein theta [K16197]
  ywhaz.L (379608): tyrosine 3-monooxygenase/tryptophan 5-monooxygenase activation protein, zeta polypeptide [K16197]
  ywhaz.S (379809): tyrosine 3-monooxygenase/tryptophan 5-monooxygenase activation protein, zeta polypeptide [K16197]
  ywhaq.S (380064): tyrosine 3-monooxygenase/tryptophan 5-monooxygenase activation protein, theta polypeptide [K16197]
  ywhab.S (380457): tyrosine 3-monooxygenase/tryptophan 5-monooxygenase activation protein, beta polypeptide [K16197]
  ywhab.L (399276): tyrosine 3-monooxygenase/tryptophan 5-monooxygenase activation protein, beta polypeptide [K16197]
  ywhah.S (108707111): 14-3-3 protein eta [K16198]
  ywhag.L (379724): tyrosine 3-monooxygenase/tryptophan 5-monooxygenase activation protein, gamma polypeptide [K16198]
  ywhag.S (432005): tyrosine 3-monooxygenase/tryptophan 5-monooxygenase activation protein, gamma polypeptide [K16198]
  ywhah.L (444832): tyrosine 3-monooxygenase/tryptophan 5-monooxygenase activation protein, eta polypeptide [K16198]
  pcdhac2.L (108710863): protocadherin alpha-C2 [K16493]
  pcdhac2.S (108713320): protocadherin alpha-C2 isoform X1 [K16493]
  LOC100493106.L (108710230): protocadherin gamma-B5-like [K16496]
  108710881: protocadherin gamma-B2 isoform X3 [K16496]
  108712426: protocadherin gamma-B1 [K16496]
  108713304: protocadherin gamma-B7 isoform X7 [K16496]
  LOC105946883.L (121401118): protocadherin gamma-B5-like [K16496]
  LOC108646236.L (108710890): protocadherin gamma-C5-like [K16497]
  108712501: LOW QUALITY PROTEIN: protocadherin gamma-C5 [K16497]
  108713301: protocadherin gamma-C5 isoform X5 [K16497]
  pcdhga3.L (379294): protocadherin gamma subfamily A, 3 L homeolog [K16497]
  pcdh1.L (100191020): protocadherin-1 isoform X1 [K16498]
  pcdh7.L (100337580): protocadherin 7 L homeolog precursor [K16498]
  pcdh11x.L (108698445): protocadherin-11 X-linked isoform X3 [K16498]
  LOC100485160.L (108698908): protocadherin-20 [K16498]
  108700115: protocadherin-20-like [K16498]
  pcdh11x.S (108700145): protocadherin-11 X-linked isoform X2 [K16498]
  pcdh7.S (108704222): protocadherin-7 isoform X1 [K16498]
  pcdh9.L (108708507): protocadherin-9 isoform X3 [K16498]
  pcdh20.L (108708509): protocadherin-20 [K16498]
  pcdh9.S (108709778): protocadherin-9 isoform X1 [K16498]
  pcdh1.S (108713293): protocadherin-1 isoform X1 [K16498]
  pcdh20.S (432044): protocadherin-20 [K16498]
  pcdh8l.S (100528028): protocadherin-8-like S homeolog precursor [K16499]
  pcdh8l.L (108696179): protocadherin-8 [K16499]
  pcdh19.L (108698411): protocadherin-19 isoform X1 [K16499]
  pcdh18.L (108699673): protocadherin-18 [K16499]
  pcdh10.L (108699674): protocadherin-10 [K16499]
  pcdh19.S (108700113): protocadherin-19 isoform X1 [K16499]
  pcdh18.S (108706685): protocadherin-18 [K16499]
  pcdh10.S (108706686): protocadherin-10 [K16499]
  pcdh17.L (108708511): protocadherin-17 isoform X1 [K16499]
  pcdh17.S (108709780): protocadherin-17 isoform X1 [K16499]
  pcdh8.2.S (108709782): protocadherin-8 [K16499]
  pcdh8.S (108709783): protocadherin-8 [K16499]
  pcdh12.L (108710834): protocadherin-12 isoform X1 [K16499]
  pcdha13.L (108710862): protocadherin-10 isoform X1 [K16499]
  pcdh12.S (108712626): protocadherin-12 [K16499]
  pcdha13.S (108713321): protocadherin-10 [K16499]
  pcdh8.2.L (379380): protocadherin-8 [K16499]
  pcdh8.L (444663): protocadherin 8 L homeolog precursor [K16499]
  pcdh15.L (108695740): protocadherin-15-like [K16500]
  pcdh15.S (108697174): protocadherin-15 isoform X1 [K16500]
  fat1.S (108706612): protocadherin Fat 1 isoform X3 [K16506]
  fat3.L (108708756): protocadherin Fat 3-like isoform X4 [K16506]
  fat3.S (108710015): protocadherin Fat 3 isoform X3 [K16506]
  fat2.L (108710791): protocadherin Fat 2 [K16506]
  fat2.S (108712587): protocadherin Fat 2 [K16506]
  fat1.L (108719599): protocadherin Fat 1 isoform X1 [K16506]
  108704336: protocadherin-23-like [K16507]
  dchs1.L (108707609): protocadherin-16 isoform X1 [K16507]
  dchs1.S (108710100): protocadherin-16 [K16507]
  dchs2.L (108719608): protocadherin-23 [K16507]
  fat4.S (108706693): protocadherin Fat 4 [K16669]
  fat4.L (108710139): protocadherin Fat 4 [K16669]
  wtip.L (100127345): Wilms tumor protein 1-interacting protein homolog [K16682]
  wtip.S (108704088): Wilms tumor protein 1-interacting protein homolog [K16682]
  limd1.L (779085): LIM domain-containing protein 1 [K16682]
  108708338: merlin isoform X2 [K16684]
  nf2.L (108715396): merlin isoform X1 [K16684]
  nf2.S (446792): neurofibromin 2 (merlin) S homeolog [K16684]
  wwc1.L (108710915): protein KIBRA [K16685]
  wwc1.S (398452): protein KIBRA [K16685]
  sav1.S (108699791): scaffold protein salvador [K16686]
  sav1.L (447543): scaffold protein salvador [K16686]
  yap1.S (100381098): transcriptional coactivator YAP1 [K16687]
  yap1.L (100653494): transcriptional coactivator YAP1 [K16687]
  wwtr1.S (108718146): WW domain-containing transcription regulator protein 1 [K16820]
  wwtr1.L (496155): WW domain-containing transcription regulator protein 1 [K16820]
  actr2.L (443741): actin-related protein 2-B [K17260]
  actr2.S (734239): actin-related protein 2-A [K17260]
  rock2.S (100301953): uncharacterized protein LOC100301953 [K17388; EC 2.7.11.39]
  rock2.L (394289): Rho-associated, coiled-coil containing protein kinase 2 L homeolog [K17388; EC 2.7.11.39]
  actr3.L (108701232): actin-related protein 3-B [K18584]
  actr3.S (380084): actin-related protein 3-A [K18584]
  shoc2.L (108695695): leucine-rich repeat protein SHOC2 [K19613]
  shoc2.S (380042): leucine-rich repeat protein SHOC2 [K19613]
  ankrd6.L (108716874): ankyrin repeat domain-containing protein 6 [K21435]
  ankrd6.S (108717970): ankyrin repeat domain-containing protein 6 isoform X1 [K21435]
  ush1c.L (108713697): harmonin [K21877]
  ush1c.S (734961): harmonin [K21877]
  ush1g.L (108701105): Usher syndrome type-1G protein [K21878]
  ush1g.S (108702802): Usher syndrome type-1G protein [K21878]
  tmc7.S (100380978): transmembrane channel-like protein 7 [K21988]
  tmc1.L (108695507): transmembrane channel-like protein 1 [K21988]
  tmc2l.L (108695514): transmembrane channel-like protein 2-A [K21988]
  tmc4.L (108696676): transmembrane channel-like protein 7 isoform X1 [K21988]
  tmc7.L (108701547): transmembrane channel-like protein 7 [K21988]
  tmc5.L (108701548): transmembrane channel-like protein 5 [K21988]
  tmc5.S (108703120): transmembrane channel-like protein 5 [K21988]
  tmc2.S (108705264): transmembrane channel-like protein 2 [K21988]
  tmc3.L (108710301): transmembrane channel-like protein 3 [K21988]
  tmc3.S (108712882): transmembrane channel-like protein 3 [K21988]
  tmc2.L (108718502): transmembrane channel-like protein 2 [K21988]
  tmc6.L (444078): transmembrane channel like 6 L homeolog [K21988]
  cdh26.S (100190779): cadherin-like protein 26 isoform X2 [K22658]
  lima1.S (108709915): LIM domain and actin-binding protein 1 isoform X1 [K23026]
  lima1.L (495252): LIM domain and actin binding 1 L homeolog [K23026]
  evl.L (496406): Ena/VASP-like protein [K23487]
  evl.S (779377): Ena/VASP-like protein [K23487]
  ctnnd2.L (108718510): catenin delta-2 [K23491]
  cib2.L (108711284): calcium and integrin-binding family member 2 [K23837]
  cib2.S (779166): calcium and integrin binding family member 2 S homeolog [K23837]
  XB5918805.L (108698098): LHFPL tetraspan subfamily member 3 protein isoform X1 [K23893]
  lhfpl1.L (108698405): LHFPL tetraspan subfamily member 1 protein [K23893]
  lhfpl2.S (108707276): LHFPL tetraspan subfamily member 2 protein [K23893]
  lhfpl5.L (108708497): LHFPL tetraspan subfamily member 5 protein [K23893]
  lhfpl6.L (108708680): LHFPL tetraspan subfamily member 6 protein [K23893]
  lhfpl6.S (108709933): LHFPL tetraspan subfamily member 6 protein [K23893]
  lhfpl4.L (108714704): LHFPL tetraspan subfamily member 4 protein isoform X2 [K23893]
  lhfpl4.S (108715905): LHFPL tetraspan subfamily member 4 protein isoform X2 [K23893]
  lhfpl2.L (108717986): LHFPL tetraspan subfamily member 2 protein [K23893]
  lhfpl3.L (447580): LHFPL tetraspan subfamily member 3 protein [K23893]
  tmie.L (108718687): transmembrane inner ear expressed protein [K23907]
  pkp3.S (403375): plakophilin 3 [K28841]
  pkp3.L (446427): plakophilin 3 [K28841]
